Pathway: Alanine, aspartate and glutamate metabolism - Campylobacter coli RM1875
KEGG pathway ccf00250
Organism: Campylobacter coli RM1875 (Prokaryotes > Bacteria > Campylobacterota > Campylobacter)
Derived from the reference map by orthology, which does not show that the pathway is active here.
Class: Metabolism > Amino acid metabolism

## Reactions
* L-Glutamate <=> Ammonia + 2-Oxoglutarate. L-Glutamate + NADP+ + H2O <=> 2-Oxoglutarate + Ammonia + NADPH + H+ (R00248, EC 1.4.1.13). Catalysed by glutamate synthase (NADPH) large chain: YSQ_00060; glutamate synthase (NADPH) small chain: YSQ_00065.
* L-Glutamine + 2-Oxoglutarate => L-Glutamate. 2 L-Glutamate + NADP+ <=> L-Glutamine + 2-Oxoglutarate + NADPH + H+ (R00114, EC 1.4.1.13). Catalysed by glutamate synthase (NADPH) large chain: YSQ_00060; glutamate synthase (NADPH) small chain: YSQ_00065.
* L-Glutamate => L-Glutamine. ATP + L-Glutamate + Ammonia <=> ADP + Orthophosphate + L-Glutamine (R00253, EC 6.3.1.2). Catalysed by glutamine synthetase: glnA (YSQ_05855).
* L-Glutamine => Ammonia + L-Glutamate. L-Glutamine + H2O <=> L-Glutamate + Ammonia (R00256, EC 3.5.1.2, 6.3.5.5). Catalysed by carbamoyl-phosphate synthase large subunit: YSQ_08525; carbamoyl-phosphate synthase small subunit: YSQ_01430; phosphoribosylformylglycinamidine synthase subunit PurQ / glutaminase: YSQ_07270.
* L-Glutamine => Carbamoyl phosphate. 2 ATP + L-Glutamine + HCO3- + H2O <=> 2 ADP + Orthophosphate + L-Glutamate + Carbamoyl phosphate (R00575, EC 6.3.5.5). Catalysed by carbamoyl-phosphate synthase large subunit: YSQ_08525; carbamoyl-phosphate synthase small subunit: YSQ_01430.
* L-Glutamine => D-Glucosamine 6-phosphate. L-Glutamine + D-Fructose 6-phosphate <=> L-Glutamate + D-Glucosamine 6-phosphate (R00768, EC 2.6.1.16). Catalysed by glutamine---fructose-6-phosphate transaminase (isomerizing): YSQ_02025.
* L-Glutamine => 5-Phosphoribosylamine. 5-Phosphoribosylamine + Diphosphate + L-Glutamate <=> L-Glutamine + 5-Phospho-alpha-D-ribose 1-diphosphate + H2O (R01072, EC 2.4.2.14). Catalysed by amidophosphoribosyltransferase: YSQ_01780, YSQ_08875.
* (S)-1-Pyrroline-5-carboxylate <=> L-Glutamate. (S)-1-Pyrroline-5-carboxylate + NAD+ + 2 H2O <=> L-Glutamate + NADH + H+ (R00707, EC 1.2.1.88). Catalysed by RHH-type transcriptional regulator, proline utilization regulon repressor / proline dehydrogenase / delta 1-pyrroline-5-carboxylate dehydrogenase: YSQ_01385.
* (S)-1-Pyrroline-5-carboxylate <=> L-Glutamate. (S)-1-Pyrroline-5-carboxylate + NADP+ + 2 H2O <=> L-Glutamate + NADPH + H+ (R00708, EC 1.2.1.88). Catalysed by RHH-type transcriptional regulator, proline utilization regulon repressor / proline dehydrogenase / delta 1-pyrroline-5-carboxylate dehydrogenase: YSQ_01385.
* L-Aspartate <=> Oxaloacetate. L-Aspartate + 2-Oxoglutarate <=> Oxaloacetate + L-Glutamate (R00355, EC 2.6.1.1). Catalysed by aspartate aminotransferase: YSQ_05595.
* L-Asparagine => L-Aspartate. L-Asparagine + H2O <=> L-Aspartate + Ammonia (R00485, EC 3.5.1.1). Catalysed by L-asparaginase: ansB (YSQ_00150).
* L-Aspartate => Fumarate. L-Aspartate <=> Fumarate + Ammonia (R00490, EC 4.3.1.1). Catalysed by aspartate ammonia-lyase: aspA (YSQ_00440).
* L-Aspartate => N6-(1,2-Dicarboxyethyl)-AMP. GTP + IMP + L-Aspartate <=> GDP + Orthophosphate + N6-(1,2-Dicarboxyethyl)-AMP (R01135, EC 6.3.4.4). Catalysed by adenylosuccinate synthase: YSQ_01410.
* N6-(1,2-Dicarboxyethyl)-AMP => Fumarate. N6-(1,2-Dicarboxyethyl)-AMP <=> Fumarate + AMP (R01083, EC 4.3.2.2). Catalysed by adenylosuccinate lyase: YSQ_00120.
* L-Aspartate => N-Carbamoyl-L-aspartate. Carbamoyl phosphate + L-Aspartate <=> Orthophosphate + N-Carbamoyl-L-aspartate (R01397, EC 2.1.3.2). Catalysed by aspartate carbamoyltransferase catalytic subunit: YSQ_03470.
* L-Aspartate => N-(L-Arginino)succinate. ATP + L-Citrulline + L-Aspartate <=> AMP + Diphosphate + N-(L-Arginino)succinate (R01954, EC 6.3.4.5). Catalysed by argininosuccinate synthase: YSQ_06005.
* N-(L-Arginino)succinate => Fumarate. N-(L-Arginino)succinate <=> Fumarate + L-Arginine (R01086, EC 4.3.2.1). Catalysed by argininosuccinate lyase: YSQ_04570.

## Other genes on the map
* YSQ_00430: aspartate racemase [K25316; EC 5.1.1.10]
